Pathway: Acute myeloid leukemia - Lynx rufus (bobcat)
KEGG pathway lruf05221
Organism: Lynx rufus (bobcat) (Eukaryotes > Animals > Mammals > Carnivora)
Projected from a reference pathway through KEGG orthologs, so not all of it need apply to this organism.
Class: Human Diseases > Cancer: specific types

Acute myeloid leukemia (AML) is a disease that is characterized by uncontrolled proliferation of clonal neoplastic cells and accumulation in the bone marrow of blasts with an impaired differentiation program. AML accounts for approximately 80% of all adult leukemias and remains the most common cause of leukemia death. Two major types of genetic events have been described that are crucial for leukemic transformation. A proposed necessary first event is disordered cell growth and upregulation of cell survival genes. The most common of these activating events were observed in the RTK Flt3, in N-Ras and K-Ras, in Kit, and sporadically in other RTKs. Alterations in myeloid transcription factors governing hematopoietic differentiation provide second necessary event for leukemogenesis. Transcription factor fusion proteins such as AML-ETO, PML-RARalpha or PLZF-RARalpha block myeloid cell differentiation by repressing target genes. In other cases, the transcription factors themselves are mutated.

## Interactions and regulation (reference wiring, genes placed by orthology)
- KIT activates PIK3CD group (PIK3CD, PIK3CB, PIK3CA, PIK3R3, PIK3R1, PIK3R2), GRB2 and STAT3/STAT5B/124522097 [STAT5A].
- GRB2 activates SOS1/SOS2.
- SOS1/SOS2 activates HRAS/KRAS/NRAS.
- HRAS/KRAS/NRAS activates PIK3CD group and BRAF/RAF1/ARAF.
- PIK3CD group is linked to AKT3/AKT2/AKT1 via Phosphatidylinositol-3,4,5-trisphosphate.
- AKT3/AKT2/AKT1 activates CHUK/IKBKB/IKBKG and MTOR by phosphorylation.
- AKT3/AKT2/AKT1 inhibits BAD by phosphorylation.
- CHUK/IKBKB/IKBKG acts indirectly on NFKB1/RELA.
- MTOR activates RPS6KB2/RPS6KB1.
- MTOR inhibits EIF4EBP1.
- BRAF/RAF1/ARAF activates MAP2K1/MAP2K2 by phosphorylation.
- MAP2K1/MAP2K2 activates MAPK3/MAPK1 by phosphorylation.
- STAT3/STAT5B/124522097 [STAT5A] induces expression of PIM1 and PIM2.
- FLT3 activates PIK3CD group, GRB2 and STAT3/STAT5B/124522097 [STAT5A].
- FLT3 inhibits CEBPA and SPI1.
- SPI1 has lost its interaction with CD14, ITGAM and FCGR1A.
- CEBPA has lost its interaction with PER2.
- NRAS activates PIK3CD group and BRAF/RAF1/ARAF.
- KRAS activates PIK3CD group and BRAF/RAF1/ARAF.
- RUNX1 has lost its interaction with CSF1R, MPO, CSF2 and IL3.
- RUNX1/RUNX1T1 inhibits CEBPA and SPI1.
- RUNX1/RUNX1T1 induces expression of JUP.
- JUP induces expression of CCND1, MYC and PPARD.
- JUP binds TCF7 group (TCF7, TCF7L1, TCF7L2, LEF1).
- SPI1 has lost its interaction with CSF1R.
- RARA/PML induces expression of CCNA1/CCNA2, JUP, RARA/ZBTB16 and MYC.
- RARA/PML inhibits SPI1.
- RARA/PML represses expression of CEBPE and BCL2A1.
- RARA/ZBTB16 induces expression of CCNA1/CCNA2 and JUP.
- RARA/ZBTB16 represses expression of DUSP6.

## Genes
- PIK3CD (124514827): phosphatidylinositol-4,5-bisphosphate 3-kinase catalytic subunit alpha/beta/delta [K00922; EC 2.7.1.153]
- PIK3CB (124525968): phosphatidylinositol-4,5-bisphosphate 3-kinase catalytic subunit alpha/beta/delta [K00922; EC 2.7.1.153]
- PIK3CA (124527077): phosphatidylinositol-4,5-bisphosphate 3-kinase catalytic subunit alpha/beta/delta [K00922; EC 2.7.1.153]
- BAD (124505120): Bcl-2-antagonist of cell death [K02158]
- BCL2A1 (124517214): hematopoietic Bcl-2-related protein A1 [K02162]
- NFKB1 (124520800): nuclear factor NF-kappa-B p105 subunit [K02580]
- TCF7 (124515627): transcription factor 7 [K02620]
- PER2 (124516348): period circadian protein homolog 2-like [K02633]
- PIK3R3 (124514527): phosphoinositide-3-kinase regulatory subunit alpha/beta/delta [K02649]
- PIK3R1 (124517840): phosphoinositide-3-kinase regulatory subunit alpha/beta/delta [K02649]
- PIK3R2 (124523730): phosphoinositide-3-kinase regulatory subunit alpha/beta/delta [K02649]
- HRAS (124527565): GTPase HRas [K02833]
- SOS1 (124504040): son of sevenless [K03099]
- SOS2 (124512209): son of sevenless [K03099]
- GRB2 (124513422): growth factor receptor-bound protein 2 [K04364]
- BRAF (124524722): serine/threonine-protein kinase B-raf isoform X1 [K04365; EC 2.7.11.1]
- RAF1 (124523760): RAF proto-oncogene serine/threonine-protein kinase isoform X1 [K04366; EC 2.7.11.1]
- MAP2K1 (124508471): dual specificity mitogen-activated protein kinase kinase 1 [K04368; EC 2.7.12.2]
- MAP2K2 (124524782): dual specificity mitogen-activated protein kinase kinase 2 isoform X1 [K04369; EC 2.7.12.2]
- MAPK3 (124517731): mitogen-activated protein kinase 3 isoform X1 [K04371; EC 2.7.11.24]
- MAPK1 (124519861): mitogen-activated protein kinase 1 [K04371; EC 2.7.11.24]
- MYC (124507805): Myc proto-oncogene protein [K04377]
- CD14 (124516555): monocyte differentiation antigen CD14 [K04391]
- AKT3 (124510270): RAC-gamma serine/threonine-protein kinase isoform X1 [K04456; EC 2.7.11.1]
- AKT2 (124511119): RAC-beta serine/threonine-protein kinase [K04456; EC 2.7.11.1]
- AKT1 (124512474): RAC-alpha serine/threonine-protein kinase [K04456; EC 2.7.11.1]
- CHUK (124507057): inhibitor of nuclear factor kappa-B kinase subunit alpha isoform X1 [K04467; EC 2.7.11.10]
- TCF7L1 (124503502): transcription factor 7-like 1 [K04490]
- TCF7L2 (124507146): transcription factor 7-like 2 [K04491]
- LEF1 (124520997): lymphoid enhancer-binding factor 1 [K04492]
- CCND1 (124506147): G1/S-specific cyclin-D1 [K04503]
- PPARD (124527932): peroxisome proliferator-activated receptor delta isoform X1 [K04504]
- RPS6KB2 (124505103): ribosomal protein S6 kinase beta-2 isoform X1 [K04688; EC 2.7.11.1]
- RPS6KB1 (124513164): ribosomal protein S6 kinase beta-1 isoform X1 [K04688; EC 2.7.11.1]
- STAT3 (124522098): signal transducer and activator of transcription 3 [K04692]
- PIM1 (124528336): serine/threonine-protein kinase pim-1 [K04702; EC 2.7.11.1]
- RELA (124504954): transcription factor p65 [K04735]
- IL3 (124509424): interleukin 3 [K04736]
- CSF1R (124521466): macrophage colony-stimulating factor 1 receptor [K05090; EC 2.7.10.1]
- KIT (124520981): mast/stem cell growth factor receptor Kit [K05091; EC 2.7.10.1]
- FLT3 (124511181): receptor-type tyrosine-protein kinase FLT3 [K05092; EC 2.7.10.1]
- CSF2 (124523436): granulocyte-macrophage colony-stimulating factor [K05427]
- ITGAM (124517946): integrin alpha M [K06461]
- FCGR1A (124515442): high affinity immunoglobulin gamma Fc receptor I [K06498]
- CCNA1 (124509481): cyclin-A1 [K06627]
- CCNA2 (124520480): cyclin-A2 [K06627]
- MTOR (124514798): serine/threonine-protein kinase mTOR [K07203; EC 2.7.11.1]
- EIF4EBP1 (124520671): eukaryotic translation initiation factor 4E binding protein 1 [K07205]
- IKBKB (124521298): inhibitor of nuclear factor kappa-B kinase subunit beta isoform X1 [K07209; EC 2.7.11.10]
- IKBKG (124525847): NF-kappa-B essential modulator isoform X1 [K07210]
- KRAS (124502703): GTPase KRas [K07827]
- NRAS (124516245): GTPase NRas [K07828]
- RUNX1 (124526329): runt-related transcription factor 1 isoform X1 [K08367]
- RARA (124513342): LOW QUALITY PROTEIN: retinoic acid receptor alpha-like [K08527]
- PIM2 (124509521): serine/threonine-protein kinase pim-2 [K08806; EC 2.7.11.1]
- ARAF (124509491): serine/threonine-protein kinase A-Raf [K08845; EC 2.7.11.1]
- CEBPA (124511262): CCAAT/enhancer-binding protein alpha [K09055]
- SPI1 (124505642): transcription factor PU.1 isoform X1 [K09438]
- CEBPE (124508191): CCAAT/enhancer binding protein (C/EBP), epsilon [K10051]
- RUNX1T1 (124519045): protein CBFA2T1 [K10053]
- PML (124508418): protein PML-like isoform X1 [K10054; EC 2.3.2.-]
- ZBTB16 (124505157): zinc finger and BTB domain-containing protein 16 [K10055]
- JUP (124522235): junction plakoglobin [K10056]
- MPO (124512901): myeloperoxidase [K10789; EC 1.11.2.2]
- 124522097: signal transducer and activator of transcription 5A [K11223]
- STAT5B (124522246): signal transducer and activator of transcription 5B [K11224]
- DUSP6 (124501537): dual specificity protein phosphatase 6 [K21946; EC 3.1.3.16, 3.1.3.48]
